Cationic antimicrobial peptide (CAMP) resistance - Aerococcus mictus
KEGG pathway amit01503
Organism: Aerococcus mictus (Prokaryotes > Bacteria > Bacilli > Aerococcus)
Derived from the reference map by orthology, which does not show that the pathway is active here.
Only part of this genome's gene assignments is listed here.
Class: Human Diseases > Drug resistance: antimicrobial

Cationic antimicrobial peptides (CAMPs) play an important role in host defense against microbial infection and are key components of the innate immune response. These are found among all classes of life ranging from prokaryotes to humans. In addition to the natural peptides, thousands of synthetic variants have been produced. CAMPs weaken the integrity of the bacterial inner and outer membranes and subsequently kill bacterial cells. On the other hand, bacteria have developed a number of mechanisms against CAMPs. These resistance mechanisms include decreased affinity to CAMPs by substitution of anionic cell surface constituents with cationic molecules; biosynthesis and crosslinking of cell envelope components; external trapping mechanisms that bind or neutralize the CAMPs by direct secretion of proteins, or the release of CAMPs binding molecules from the host cell surface; membrane efflux pumps; and production of peptidases.

## Genes
DBT49_0005515: N-acetylmuramoyl-L-alanine amidase [K01448; EC 3.5.1.28]
DBT49_0002080: S1C family serine protease [K04771; EC 3.4.21.107]
mprF (DBT49_0005310): bifunctional lysylphosphatidylglycerol flippase/synthetase MprF [K14205; EC 2.3.2.3]
